Citric Acid Cycle in Desulfomicrobium escambiense DSM 10707
Subsystem of EMBL GEMs Desulfomicrobium escambiense DSM 10707, a genome-scale metabolic model of Desulfomicrobium escambiense DSM 10707. It holds 7 reactions and 8 genes.
The model file names no subsystems; reactions are grouped by the subsystem or pathway that their identifiers have in BiGG, VMH, KEGG or MetaCyc, so a group may be only a fragment of its pathway.

1. Citrate synthase, EC 2.3.3.3
   Acetyl-CoA + H2O + Oxaloacetate -> Citrate + CoA + H+  (cytosol)
   Genes: WP_028577167.1

2. Aconitase, EC 4.2.1.3
   Citrate <-> Isocitrate  (cytosol)
   Genes: WP_028576407.1

3. Aconitase (half-reaction B, Isocitrate hydro-lyase), EC 4.2.1.3
   Cis-Aconitate + H2O <-> Isocitrate  (cytosol)
   Genes: WP_028576407.1

4. Isocitrate dehydrogenase (NADP), EC 1.1.1.42
   Isocitrate + NADP+ <-> 2-Oxoglutarate + CO2 + NADPH  (cytosol)
   Genes: WP_028575927.1

5. Ferredoxin oxidoreductase
   2-Oxoglutarate + CoA + Ferredoxin (oxidized form 4:2) -> CO2 + H+ + Succinyl-CoA + Ferredoxin (reduced form 4:2)  (cytosol)
   Genes: WP_028577961.1 and WP_084435622.1

6. Aconitase (half-reaction A, Citrate hydro-lyase), EC 4.2.1.3
   Citrate <-> Cis-Aconitate + H2O  (cytosol)
   Genes: WP_028576407.1

7. Fumarase, EC 4.2.1.2
   Fumarate + H2O <-> L-Malate  (cytosol)
   Genes: WP_043775089.1 or (WP_028576295.1 and WP_028576296.1)

Genes: WP_028576407.1, WP_028577167.1, WP_043775089.1, WP_028576295.1, WP_028576296.1, WP_028575927.1, WP_028577961.1, WP_084435622.1